EMBL GEMs Zimmermannella alba NBRC 15616: 4 hydroxyphenylacetate catabolism
Organism: Zimmermannella alba NBRC 15616
7 reactions and 5 genes.
The model file names no subsystems; reactions are grouped by the subsystem or pathway that their identifiers have in BiGG, VMH, KEGG or MetaCyc, so a group may be only a fragment of its pathway.

1. 4 hydroxyphenylacetate 3 monooxygenase FADH2, EC 1.14.14.9
   FADH2 + O2 + 4-Hydroxyphenylacetate → FAD + H2O + 3-4-Dihydroxyphenylacetate  (cytosol)

2. 3 4 dihydroxyphenylacetate 2 3 dioxygenase, EC 1.13.11.15
   O2 + 3-4-Dihydroxyphenylacetate → H+ + 2-Hydroxy-5-carboxymethylmuconate-Semialdehyde  (cytosol)

3. 4 carboxy 2 hydroxymuconate 6 semialdehyde dehydrogenase, EC 1.2.1.60
   H2O + NAD+ + 2-Hydroxy-5-carboxymethylmuconate-Semialdehyde → 2 H+ + NADH + 5-Carboxymethyl-2-hydroxymuconate  (cytosol)
   Genes: WP_066081707.1

4. 5 carboxymethyl 2 hydroxymuconate delta isomerase, EC 5.3.3.10
   5-Carboxymethyl-2-hydroxymuconate → 5-Carboxy-2-oxohept-3-enedioate  (cytosol)

5. 5 carboxy 2 oxohept 3 enedioate decarboxylation
   H+ + 5-Carboxy-2-oxohept-3-enedioate → CO2 + 2-Hydroxyhepta-2-4-dienedioate  (cytosol)
   Genes: WP_066079895.1 or WP_066081708.1

6. 2hh24dd hydratase
   H2O + 2-Hydroxyhepta-2-4-dienedioate → 4-Hydroxy-2-ketopimelate  (cytosol)
   Genes: WP_066081694.1

7. 4h2kpi Lyase, EC 4.1.2.52
   4-Hydroxy-2-ketopimelate → Pyruvate + Succinic semialdehyde  (cytosol)
   Genes: WP_066081692.1